L-arginine degradation via ADI pathway in Marinobacter nanhaiticus D15-8W

Class: Amino-acid degradation. Proteins placed by automatic annotation (unreviewed entries).

Sub-pathway: carbamoyl phosphate from L-arginine
Step 1 of 2: arginine deiminase (EC 3.5.3.6). Genes: arcA (J057_21125, N6W1F3)
  L-arginine + H2O = L-citrulline + NH4(+) [RHEA:19597]
